# Phenylalanine, tyrosine and tryptophan biosynthesis - Candidatus Pelagibacter giovannonii
KEGG pathway peg00400
Organism: Candidatus Pelagibacter giovannonii (Prokaryotes > Bacteria > Alphaproteobacteria > Pelagibacter)
Derived from the reference map by orthology, which does not show that the pathway is active here.
Class: Metabolism > Amino acid metabolism

Tryptophan biosynthesis, chorismate => tryptophan (module M00023, complete in this genome):
Step 1: Chorismate => Anthranilate. Chorismate + Ammonia <=> Anthranilate + Pyruvate + H2O (R00985, EC 4.1.3.27). Catalysed by anthranilate synthase component I: trpE (E5R92_01365); anthranilate synthase component II: E5R92_01370. Alternatively: Chorismate + L-Glutamine <=> Anthranilate + Pyruvate + L-Glutamate (R00986, EC 4.1.3.27). Catalysed by anthranilate synthase component I: trpE; anthranilate synthase component II: E5R92_01370.
Step 2: Anthranilate <=> N-(5-Phospho-D-ribosyl)anthranilate. N-(5-Phospho-D-ribosyl)anthranilate + Diphosphate <=> Anthranilate + 5-Phospho-alpha-D-ribose 1-diphosphate (R01073, EC 2.4.2.18). Catalysed by anthranilate phosphoribosyltransferase: trpD (E5R92_01375).
Step 3: N-(5-Phospho-D-ribosyl)anthranilate <=> 1-(2-Carboxyphenylamino)-1-deoxy-D-ribulose 5-phosphate (R03509, EC 5.3.1.24). Catalysed by phosphoribosylanthranilate isomerase: E5R92_03730.
Step 4: 1-(2-Carboxyphenylamino)-1-deoxy-D-ribulose 5-phosphate <=> Indoleglycerol phosphate. 1-(2-Carboxyphenylamino)-1-deoxy-D-ribulose 5-phosphate <=> Indoleglycerol phosphate + CO2 + H2O (R03508, EC 4.1.1.48). Catalysed by indole-3-glycerol phosphate synthase: E5R92_01380.
Step 5: Indoleglycerol phosphate <=> L-Tryptophan. L-Serine + Indoleglycerol phosphate <=> L-Tryptophan + D-Glyceraldehyde 3-phosphate + H2O (R02722, EC 4.2.1.20). Catalysed by tryptophan synthase alpha chain: trpA (E5R92_03740); tryptophan synthase beta chain: trpB (E5R92_03735).

Shikimate pathway, phosphoenolpyruvate + erythrose-4P => chorismate (module M00022, partly present):
Step 1: Phosphoenolpyruvate + D-Erythrose 4-phosphate => 2-Dehydro-3-deoxy-D-arabino-heptonate 7-phosphate. Phosphoenolpyruvate + D-Erythrose 4-phosphate + H2O <=> 2-Dehydro-3-deoxy-D-arabino-heptonate 7-phosphate + Orthophosphate (R01826, EC 2.5.1.54). Catalysed by 3-deoxy-7-phosphoheptulonate synthase: E5R92_00265.
Step 2: 2-Dehydro-3-deoxy-D-arabino-heptonate 7-phosphate => 3-Dehydroquinate. 2-Dehydro-3-deoxy-D-arabino-heptonate 7-phosphate <=> 3-Dehydroquinate + Orthophosphate (R03083, EC 4.2.3.4). Catalysed by 3-dehydroquinate synthase: aroB (E5R92_04015).
Step 3: 3-Dehydroquinate <=> 3-Dehydroshikimate. 3-Dehydroquinate <=> 3-Dehydroshikimate + H2O (R03084, EC 4.2.1.10). Catalysed by 3-dehydroquinate dehydratase II: aroQ (E5R92_02425).
Step 4: 3-Dehydroshikimate <=> Shikimate. Reaction R02413. No gene is listed for this step.
Step 5: Shikimate => Shikimate 3-phosphate. ATP + Shikimate <=> ADP + Shikimate 3-phosphate (R02412, EC 2.7.1.71). Catalysed by shikimate kinase: E5R92_04010.
Step 6: Shikimate 3-phosphate <=> 5-O-(1-Carboxyvinyl)-3-phosphoshikimate. Phosphoenolpyruvate + Shikimate 3-phosphate <=> Orthophosphate + 5-O-(1-Carboxyvinyl)-3-phosphoshikimate (R03460, EC 2.5.1.19). Catalysed by 3-phosphoshikimate 1-carboxyvinyltransferase: aroA (E5R92_03705).
Step 7: 5-O-(1-Carboxyvinyl)-3-phosphoshikimate => Chorismate. 5-O-(1-Carboxyvinyl)-3-phosphoshikimate <=> Chorismate + Orthophosphate (R01714, EC 4.2.3.5). Catalysed by chorismate synthase: aroC (E5R92_02995).

Phenylalanine biosynthesis, chorismate => phenylpyruvate => phenylalanine (module M00024, partly present):
Step 1: Chorismate <=> Prephenate (R01715, EC 5.4.99.5). Catalysed by chorismate mutase: E5R92_00880.
Step 2: Prephenate => Phenylpyruvate. Prephenate <=> Phenylpyruvate + H2O + CO2 (R01373, EC 4.2.1.51, 4.2.1.91). Catalysed by cyclohexadienyl dehydratase: E5R92_00700; prephenate dehydratase: E5R92_03645.
Step 3: Phenylpyruvate <=> L-Phenylalanine. L-Phenylalanine + 2-Oxoglutarate <=> Phenylpyruvate + L-Glutamate (R00694, EC 2.6.1.1, 2.6.1.9). Catalysed by aspartate aminotransferase: E5R92_04935, E5R92_05900; histidinol-phosphate aminotransferase: E5R92_05245.

Further reactions:
Prephenate <=> 3-(4-Hydroxyphenyl)pyruvate. Prephenate + NAD+ <=> 3-(4-Hydroxyphenyl)pyruvate + CO2 + NADH + H+ (R01728, EC 1.3.1.12). Catalysed by cyclohexadieny/prephenate dehydrogenase: E5R92_05250.
3-(4-Hydroxyphenyl)pyruvate <=> L-Tyrosine. L-Tyrosine + 2-Oxoglutarate <=> 3-(4-Hydroxyphenyl)pyruvate + L-Glutamate (R00734, EC 2.6.1.1, 2.6.1.9). Catalysed by aspartate aminotransferase: E5R92_04935, E5R92_05900; histidinol-phosphate aminotransferase: E5R92_05245.
L-Arogenate => L-Tyrosine. L-Arogenate + NAD+ <=> L-Tyrosine + CO2 + NADH + H+ (R00732, EC 1.3.1.43). Catalysed by cyclohexadieny/prephenate dehydrogenase: E5R92_05250.
L-Arogenate => L-Phenylalanine. L-Arogenate <=> L-Phenylalanine + H2O + CO2 (R00691, EC 4.2.1.51, 4.2.1.91). Catalysed by cyclohexadienyl dehydratase: E5R92_00700; prephenate dehydratase: E5R92_03645.
Indoleglycerol phosphate <=> Indole. Indoleglycerol phosphate <=> Indole + D-Glyceraldehyde 3-phosphate (R02340, EC 4.2.1.20). Catalysed by tryptophan synthase alpha chain: trpA; tryptophan synthase beta chain: trpB.
Indole => L-Tryptophan. L-Serine + Indole <=> L-Tryptophan + H2O (R00674, EC 4.2.1.20). Catalysed by tryptophan synthase alpha chain: trpA; tryptophan synthase beta chain: trpB.

Modules complete in this genome:
Tryptophan biosynthesis, chorismate => tryptophan (M00023)
